Organism: Albidovulum denitrificans. Proteins placed by automatic annotation (unreviewed entries).

Sub-pathway: L-seryl-tRNA(Sec) from L-serine and tRNA(Sec)
Step 1 of 1: serine--tRNA ligase (EC 6.1.1.11). Genes: serS (LX70_00446, A0A2S8SCU3)
  tRNA(Ser) + L-serine + ATP = L-seryl-tRNA(Ser) + AMP + diphosphate + H(+) [RHEA:12292]
  tRNA(Sec) + L-serine + ATP = L-seryl-tRNA(Sec) + AMP + diphosphate + H(+) [RHEA:42580]

Pathway: selenocysteinyl-tRNA(Sec) biosynthesis (aminoacyl-trna biosynthesis) in Albidovulum denitrificans.
